Lipid A biosynthesis in Piscinibacter XHJ-5

Genome GCF_029855045.1 (Betaproteobacteria); 9 of 9 orthologous groups present.

- LpxA, Acyl-[acyl carrier protein]--UDP-N-acetylglucosamine O-acyltransferase (COG1043; EC 2.3.1.129): P7V53_RS11770 (WP_280155658.1, 262 aa)
  a (3R)-hydroxyacyl-[ACP] + UDP-N-acetyl-alpha-D-glucosamine = a UDP-3-O-[(3R)-3-hydroxyacyl]-N-acetyl-alpha-D-glucosamine + holo-[ACP]
- LpxC, UDP-3-O-acyl-N-acetylglucosamine deacetylase (COG0774; EC 3.5.1.108): P7V53_RS05660 (WP_280154505.1, 311 aa)
  a UDP-3-O-[(3R)-3-hydroxyacyl]-N-acetyl-alpha-D-glucosamine + H2O = a UDP-3-O-[(3R)-3-hydroxyacyl]-alpha-D-glucosamine + acetate
- LpxD, UDP-3-O-[3-hydroxymyristoyl] glucosamine N-acyltransferase (COG1044; EC 2.3.1.191): P7V53_RS11760 (WP_280155656.1, 342 aa)
  a UDP-3-O-[(3R)-3-hydroxyacyl]-alpha-D-glucosamine + a (3R)-hydroxyacyl-[ACP] = a UDP-2-N,3-O-bis[(3R)-3-hydroxyacyl]-alpha-D-glucosamine + holo-[ACP] + H(+)
- LpxB, Lipid A disaccharide synthetase (COG0763; EC 2.4.1.182): P7V53_RS11775 (WP_280155659.1, 382 aa)
  a lipid X + a UDP-2-N,3-O-bis[(3R)-3-hydroxyacyl]-alpha-D-glucosamine = a lipid A disaccharide + UDP + H(+)
- LpxK, Tetraacyldisaccharide-1-P 4'-kinase (Lipid A 4'-kinase) (COG1663; EC 2.7.1.130): P7V53_RS14400 (WP_280156160.1, 350 aa)
  a lipid A disaccharide + ATP = a lipid IVA + ADP + H(+)
- KdsA, 3-deoxy-D-manno-octulosonic acid (KDO) 8-phosphate synthase (COG2877; EC 2.5.1.55): P7V53_RS17730 (WP_280150792.1, 292 aa)
  D-arabinose 5-phosphate + phosphoenolpyruvate + H2O = 3-deoxy-alpha-D-manno-2-octulosonate-8-phosphate + phosphate
- KdsB, CMP-2-keto-3-deoxyoctulosonic acid synthetase (COG1212; EC 2.7.7.38): P7V53_RS14390 (WP_280156158.1, 255 aa)
  3-deoxy-alpha-D-manno-oct-2-ulosonate + CTP = CMP-3-deoxy-beta-D-manno-octulosonate + diphosphate
- KdtA, 3-deoxy-D-manno-octulosonic-acid transferase (COG1519; EC 2.4.99.12;EC 2.4.99.13): P7V53_RS18425 (WP_280156552.1, 432 aa)
  a lipid IVA + CMP-3-deoxy-beta-D-manno-octulosonate = an alpha-Kdo-(2->6)-lipid IVA + CMP + H(+); an alpha-Kdo-(2->6)-lipid IVA + CMP-3-deoxy-beta-D-manno-octulosonate = an alpha-Kdo-(2->4)-alpha-Kdo-(2->6)-lipid IVA + CMP + H(+)
- LpxP, Palmitoleoyl-ACP: Kdo2-lipid-IV acyltransferase (COG1560; EC 2.3.1.242): P7V53_RS03525 (WP_280154096.1, 296 aa), P7V53_RS03530 (WP_280154097.1, 291 aa)
  (9Z)-hexadecenoyl-[ACP] + alpha-Kdo-(2->4)-alpha-Kdo-(2->6)-lipid IVA (E. coli) = (9Z)-hexadecenoyl-(Kdo)2-lipid IVA (E. coli) + holo-[ACP]
